One subsystem of Flavobacterium_frigidarium_S26_bc22_testmultiplegenomes (TheMEMOLab/SalmonMicrobialGenomeAtlas_SMGA), a genome-scale metabolic model of Flavobacterium frigidarium: 18 reactions and 16 genes.
The model file names no subsystems; reactions are grouped by the subsystem or pathway that their identifiers have in BiGG, VMH, KEGG or MetaCyc, so a group may be only a fragment of its pathway.

reaction | equation | compartment | EC | gene rule | PMID
phosphoenolpyruvate D arabinose 5 phosphate C 1 carboxyvinyltransferase phosphate hydrolysing 2 carboxy 2 oxoethyl forming | H2O + Phosphoenolpyruvate + D-Arabinose 5-phosphate => Phosphate + 3-Deoxy-D-manno-octulosonate 8-phosphate | cytosol | 2.5.1.55, 4.1.2.16 | Flavobacterium_frigidarium_S26_bc22__testmultiplegenomes.RAST.CDS.2830 | -
3 Deoxy D manno octulosonate 8 phosphate 8 phosphohydrolase | H2O + 3-Deoxy-D-manno-octulosonate 8-phosphate => Phosphate + 3-Deoxy-D-manno-2-octulosonate | cytosol | 3.1.3.45 | Flavobacterium_frigidarium_S26_bc22__testmultiplegenomes.RAST.CDS.3059 | -
CTP 3 deoxy D manno octulosonate cytidylyltransferase | CTP + 3-Deoxy-D-manno-2-octulosonate => H+ + Diphosphate + CMP-3-deoxy-D-manno-octulosonate | cytosol | 2.7.7.38 | Flavobacterium_frigidarium_S26_bc22__testmultiplegenomes.RAST.CDS.3305 or Flavobacterium_frigidarium_S26_bc22__testmultiplegenomes.RAST.CDS.3306 | -
CMP 3 deoxy D manno oct 2 ulosonate lipid IVA 3 deoxy D manno oct 2 ulosonate transferase | CMP-3-deoxy-D-manno-octulosonate + 2,3,2'3'-Tetrakis(beta-hydroxymyristoyl)-D-glucosaminyl-1,6-beta-D-glucosamine 1,4'-bisphosphate <=> H+ + CMP + KDO-lipid IV(A) | cytosol | 2.4.99.12 | Flavobacterium_frigidarium_S26_bc22__testmultiplegenomes.RAST.CDS.2218 | -
CMP 3 deoxy D manno oct 2 ulosonate KDO lipid IVA 3 deoxy D manno oct 2 ulosonate transferase | CMP-3-deoxy-D-manno-octulosonate + KDO-lipid IV(A) <=> H+ + CMP + KDO(2)-lipid IV(A) | cytosol | 2.4.99.13 | Flavobacterium_frigidarium_S26_bc22__testmultiplegenomes.RAST.CDS.2218 | -
R05146 | KDO(2)-lipid IV(A) + Dodecanoyl-ACP (n-C12:0ACP) => ACP + KDO(2)-lipid IV(A) with laurate | cytosol | 2.3.1.-, 2.3.1.241 | Flavobacterium_frigidarium_S26_bc22__testmultiplegenomes.RAST.CDS.305 | -
R05075 | Myristoyl-ACP (n-C14:0ACP) + KDO(2)-lipid IV(A) with laurate => ACP + KDO(2)-lipid (A) | cytosol | 2.3.1.- | unknown gene | -
D glycero beta D manno heptose 7 phosphate aldose ketose isomerase | Sedoheptulose 7-phosphate => D-Glycero-D-manno-heptose 7-phosphate | cytosol | 5.3.1.28 | unknown gene | -
ATP D glycero beta D manno heptose 7 phosphate 1 phosphotransferase | ATP + D-Glycero-D-manno-heptose 7-phosphate => H+ + ADP + D-Glycero-D-manno-heptose 1,7-bisphosphate | cytosol | 2.7.1.167 | unknown gene | -
D glycero beta D manno heptose 1 7 bisphosphate 7 phosphohydrolase | H2O + D-Glycero-D-manno-heptose 1,7-bisphosphate => Phosphate + D-Glycero-D-manno-heptose 1-phosphate | cytosol | 3.1.3.82 | unknown gene | -
ATP D glycero beta D manno heptose 1 phosphate adenylyltransferase | ATP + D-Glycero-D-manno-heptose 1-phosphate => Diphosphate + ADP-D-glycero-D-manno-heptose | cytosol | 2.7.7.70 | unknown gene | -
ADP D glycero D manno heptose 6 epimerase | ADP-D-glycero-D-manno-heptose => ADP-L-glycero-D-manno-heptose | cytosol | 5.1.3.20 | unknown gene | -
3 Hydroxytetradecanoly acyl carrier protein UDP N acetyl glucosamine 3 O 3 hydroxytetradecanoyltransferase | H+ + UDP-N-acetyl-D-glucosamine + (R)-3-Hydroxytetradecanoyl-[acyl-carrier protein] => UDP-3-O-(3-hydroxytetradecanoyl)-N-acetylglucosamine + ACP | cytosol | 2.3.1.129 | Flavobacterium_frigidarium_S26_bc22__testmultiplegenomes.RAST.CDS.63 or (Flavobacterium_frigidarium_S26_bc22__testmultiplegenomes.RAST.CDS.1858 or Flavobacterium_frigidarium_S26_bc22__testmultiplegenomes.RAST.CDS.3246) | -
UDP 3 O 3R 3 hydroxymyristoyl N acetylglucosamine amidohydrolase | H2O + UDP-3-O-(3-hydroxytetradecanoyl)-N-acetylglucosamine <=> Acetate + UDP-3-O-(3-hydroxytetradecanoyl)-D-glucosamine | cytosol | 3.5.1.108 | Flavobacterium_frigidarium_S26_bc22__testmultiplegenomes.RAST.CDS.64 | -
3R 3 hydroxymyristoyl acyl carrier protein UDP 3 O 3R 3 hydroxymyristoyl alpha D glucosamine N acetyltransferase | UDP-3-O-(3-hydroxytetradecanoyl)-D-glucosamine + (R)-3-Hydroxytetradecanoyl-[acyl-carrier protein] => UDP-2,3-bis(3-hydroxytetradecanoyl)glucosamine + ACP | cytosol | 2.3.1.191 | Flavobacterium_frigidarium_S26_bc22__testmultiplegenomes.RAST.CDS.2790 or Flavobacterium_frigidarium_S26_bc22__testmultiplegenomes.RAST.CDS.61 or Flavobacterium_frigidarium_S26_bc22__testmultiplegenomes.RAST.CDS.65 | -
UDP 2 3 bis3R 3 hydroxymyristoyl alpha D glucosamine 2 3 bis3R 3 hydroxymyristoyl beta D glucosaminyl 1 phosphate phosphohydrolase | H2O + UDP-2,3-bis(3-hydroxytetradecanoyl)glucosamine => 2 H+ + UMP + 2,3-Bis(3-hydroxytetradecanoyl)-beta-D-glucosaminyl 1-phosphate | cytosol | 3.6.1.54 | Flavobacterium_frigidarium_S26_bc22__testmultiplegenomes.RAST.CDS.1957 | -
UDP 2 3 bis3 hydroxytetradecanoylglucosamine 2 3 bis 3 hydroxytetradecanoyl alpha D glucosaminyl 1 phosphate 2 3 bis3 hydroxytetradecanoyl glucosaminyltransferase | UDP-2,3-bis(3-hydroxytetradecanoyl)glucosamine + 2,3-Bis(3-hydroxytetradecanoyl)-beta-D-glucosaminyl 1-phosphate <=> UDP + Lipid A Disaccharide | cytosol | 2.4.1.182 | Flavobacterium_frigidarium_S26_bc22__testmultiplegenomes.RAST.CDS.1274 | -
ATP 2 3 2 3 tetrakis3 hydroxytetradecanoyl D glucosaminyl beta D 1 6 glucosaminyl alpha phosphate 4 O phosphotransferase | ATP + Lipid A Disaccharide => H+ + ADP + 2,3,2'3'-Tetrakis(beta-hydroxymyristoyl)-D-glucosaminyl-1,6-beta-D-glucosamine 1,4'-bisphosphate | cytosol | 2.7.1.130 | Flavobacterium_frigidarium_S26_bc22__testmultiplegenomes.RAST.CDS.984 | -

Subsystem: Lipopolysaccharide biosynthesis